# Chloroalkane and chloroalkene degradation - Micromonospora maris
KEGG pathway vma00625
Organism: Micromonospora maris (Prokaryotes > Bacteria > Actinomycetota > Micromonospora)
Projected from a reference pathway through KEGG orthologs, so not all of it need apply to this organism.
Class: Metabolism > Xenobiotics biodegradation and metabolism

## Reactions
Formaldehyde => Formate. Formaldehyde + NAD+ + H2O <=> Formate + NADH + H+ (R00604, EC 1.2.1.46). Catalysed by glutathione-independent formaldehyde dehydrogenase: VAB18032_24635.
Chloroacetaldehyde => Chloroacetic acid. Chloroacetaldehyde + NAD+ + H2O <=> Chloroacetic acid + NADH + H+ (R05286, EC 1.2.1.3). Catalysed by aldehyde dehydrogenase (NAD+): VAB18032_08730, VAB18032_17735, VAB18032_06945.
trans-3-Chloro-2-propene-1-ol => trans-3-Chloroallyl aldehyde. trans-3-Chloro-2-propene-1-ol + NAD+ <=> trans-3-Chloroallyl aldehyde + NADH + H+ (R05233, EC 1.1.1.1). Catalysed by S-(hydroxymethyl)glutathione dehydrogenase / alcohol dehydrogenase: VAB18032_17730; alcohol dehydrogenase, propanol-preferring: VAB18032_13675.
trans-3-Chloroallyl aldehyde => trans-3-Chloroacrylic acid. trans-3-Chloroallyl aldehyde + H2O <=> trans-3-Chloroacrylic acid + 2 H+ (R05237, EC 1.2.1.3). Catalysed by aldehyde dehydrogenase (NAD+): VAB18032_08730, VAB18032_17735, VAB18032_06945.
cis-3-Chloro-2-propene-1-ol => cis-3-Chloroallyl aldehyde. cis-3-Chloro-2-propene-1-ol + NAD+ <=> cis-3-Chloroallyl aldehyde + NADH + H+ (R05234, EC 1.1.1.1). Catalysed by S-(hydroxymethyl)glutathione dehydrogenase / alcohol dehydrogenase: VAB18032_17730; alcohol dehydrogenase, propanol-preferring: VAB18032_13675.
cis-3-Chloroallyl aldehyde => cis-3-Chloroacrylic acid. cis-3-Chloroallyl aldehyde + H2O <=> cis-3-Chloroacrylic acid + 2 H+ (R05238, EC 1.2.1.3). Catalysed by aldehyde dehydrogenase (NAD+): VAB18032_08730, VAB18032_17735, VAB18032_06945.
